A KEGG organism pathway
Organism: Gordonia amicalis (Prokaryotes > Bacteria > Actinomycetota > Gordonia)
Derived from the reference map by orthology, which does not show that the pathway is active here.

Genes:
IHQ52_05170: SDR family oxidoreductase [K00076; EC 1.1.1.159]

Name of this pathway: Secondary bile acid biosynthesis - Gordonia amicalis
KEGG pathway gami00121
Class: Metabolism > Lipid metabolism

The secondary bile acids are derived from the primary bile acids by the enzymatic action of intestinal bacteria through the process of deconjugation and dehydroxylation. The secondary bile acids in humans include deoxycholic acid and lithocholic acid, formed from the 7alpha-dehydroxylation of cholic acid and chenodeoxycholic acid, respectively.
